Exiguobacterium sp. 9-2
=======================

Carbohydrate-active enzymes of this genome, by CAZy family (locus or protein name [GenBank protein]).
Taxonomy ID: 3112419
Lineage: cellular organisms; Bacteria; Bacillati; Bacillota; Bacilli; Caryophanales; Caryophanales incertae sedis; Caryophanales Family XII. Incertae Sedis; Exiguobacterium; unclassified Exiguobacterium
Glycoside Hydrolases (GH) in 34 proteins; GlycosylTransferases (GT) in 27 proteins; Polysaccharide Lyases (PL) in 1 proteins; Carbohydrate Esterases (CE) in 4 proteins; Carbohydrate-Binding Modules (CBM) in 7 proteins

GH1 (3): VJ374_01890 [WVE51286.1]; VJ374_01335 [WVE51177.1]; VJ374_09080 (BglA) [WVE49664.1]
GH3 (3): VJ374_04960 [WVE51851.1]; VJ374_06160 (NagZ) [WVE52084.1]; VJ374_15785 [WVE50936.1]
GH13 (7): VJ374_05145 (AmyS) [WVE51885.1]; VJ374_13530 [WVE50518.1]; VJ374_09585 [WVE49759.1]; VJ374_04040 [WVE51679.1]; VJ374_04555 [WVE51775.1]; VJ374_01565 [WVE51223.1]; VJ374_14350 (TreC) [WVE50679.1]
GH31 (1): VJ374_06350 [WVE52120.1]
GH32 (1): VJ374_03820 [WVE51636.1]
GH36 (1): VJ374_02080 [WVE51323.1]
GH42 (2): VJ374_02075 [WVE51322.1]; VJ374_08825 [WVE49613.1]
GH43 (3): VJ374_07030 [WVE52251.1]; VJ374_07025 [WVE52250.1]; VJ374_06990 [WVE52243.1]
GH51 (1): VJ374_07010 [WVE52247.1]
GH57 (1): VJ374_04600 [WVE51783.1]
GH65 (1): VJ374_04050 [WVE51681.1]
GH70 (1): VJ374_14080 [WVE50625.1]
GH73 (2): VJ374_05020 [WVE51861.1]; VJ374_13585 [WVE50529.1]
GH170 (1): VJ374_06530 [WVE52154.1]
GHnc (1): VJ374_06365 [WVE52123.1]
GT2 (9): VJ374_03980 [WVE51668.1]; VJ374_07050 [WVE52254.1]; VJ374_06830 [WVE52213.1]; VJ374_12345 [WVE50288.1]; VJ374_13995 [WVE52525.1]; VJ374_13375 [WVE50487.1]; VJ374_13980 [WVE50607.1]; VJ374_04275 [WVE51723.1]; VJ374_11590 [WVE50140.1]
GT4 (7): VJ374_06780 [WVE52203.1]; VJ374_13680 [WVE50547.1]; VJ374_04290 [WVE51726.1]; VJ374_01070 [WVE51125.1]; VJ374_06825 [WVE52212.1]; VJ374_04285 [WVE51725.1]; VJ374_09810 (BshA) [WVE49803.1]
GT5 (1): VJ374_03640 (GlgA) [WVE51600.1]
GT11 (1): VJ374_13985 [WVE50608.1]
GT26 (1): VJ374_15235 [WVE50830.1]
GT28 (2): VJ374_07550 [WVE52353.1]; VJ374_10710 (MurG) [WVE49972.1]
GT35 (1): VJ374_03645 [WVE51601.1]
GT51 (3): VJ374_12055 [WVE50231.1]; VJ374_03625 [WVE51597.1]; VJ374_09730 [WVE49788.1]
GT119 (2): VJ374_11100 [WVE50049.1]; VJ374_10870 [WVE50003.1]
PL9 (1): VJ374_08760 [WVE49600.1]
CE4 (2): VJ374_07555 [WVE52354.1]; VJ374_02750 [WVE51450.1]
CE4+CBM50+CBM50 (1): VJ374_02670 [WVE51435.1]
CE9 (1): VJ374_02590 (NagA) [WVE51419.1]
CBM34+GH13 (2): VJ374_04020 [WVE51676.1]; VJ374_09335 [WVE49714.1]
CBM41+CBM41+CBM48+GH13 (1): VJ374_04335 (PulA) [WVE51734.1]
CBM48+GH13 (2): VJ374_12195 (PulA) [WVE50259.1]; VJ374_15065 (PulA) [WVE50796.1]